3-phosphoinositide degradation in Chordaria linearis
Subsystem of 16bestgem Chordaria linearis, a genome-scale metabolic model of Chordaria linearis. It holds 6 reactions and 31 genes.

1. 1-phosphatidyl-1D-myo-inositol-3,4,5-trisphosphate 3-phosphohydrolase
   1-phosphatidyl-1D-myo-inositol 3,4,5-trisphosphate + H2O → a 1-phosphatidyl-1D-myo-inositol 4,5-bisphosphate + phosphate  (cytosol)
   Genes: (C_linearis_contig22_5683_1) or (C_linearis_contig22_5682_1) or (C_linearis_contig22_5683_1 and C_linearis_contig22_5682_1) or (C_linearis_contig16_3715_1)

2. IP3 phosphatase
   a 1-phosphatidyl-1D-myo-inositol 4,5-bisphosphate + H2O → a 1-phosphatidyl-1D-myo-inositol 4-phosphate + phosphate  (cytosol)
   Genes: (C_linearis_contig5_11469_1) or (C_linearis_contig77_15254_1) or (C_linearis_contig18_4292_1) or (C_linearis_contig97_17105_1) or (C_linearis_contig71_14849_1) or (C_linearis_contig59_12933_1) or (C_linearis_contig21_5450_1) or (C_linearis_contig18_4292_1 and C_linearis_contig71_14849_1) or (C_linearis_contig59_12933_1 and C_linearis_contig9_16678_1) or (C_linearis_contig46_11056_1) or (C_linearis_contig9_16678_1) or (C_linearis_contig43_10651_1) or (C_linearis_contig5_11468_1) or (C_linearis_contig3_7708_1) or (C_linearis_contig35_8930_1)

3. phosphatidylinositol-3,4,5-trisphosphate 5-phosphatase
   1-phosphatidyl-1D-myo-inositol 3,4,5-trisphosphate + H2O → a 1-phosphatidyl-1D-myo-inositol 3,4-bisphosphate + phosphate  (cytosol)
   Genes: (C_linearis_contig18_4292_1 and C_linearis_contig71_14849_1) or (C_linearis_contig22_5683_1 and C_linearis_contig22_5682_1) or (C_linearis_contig22_5683_1) or (C_linearis_contig71_14849_1) or (C_linearis_contig97_17105_1)

4. 1-phosphatidyl-1D-myo-inositol-3,4-bisphosphate 4-phosphohydrolase
   a 1-phosphatidyl-1D-myo-inositol 3,4-bisphosphate + H2O → a 1-phosphatidyl-1D-myo-inositol 3-phosphate + phosphate  (cytosol)
   Genes: C_linearis_contig56_12622_1

5. phosphatidylinositol-3-phosphatase
   a 1-phosphatidyl-1D-myo-inositol 3-phosphate + H2O → a 1-phosphatidyl-1D-myo-inositol + phosphate  (cytosol)
   Genes: (C_linearis_contig31_8246_1) or (C_linearis_contig20_5087_1) or (C_linearis_contig20_5070_1) or (C_linearis_contig21_5450_1) or (C_linearis_contig30_8200_1) or (C_linearis_contig61_13451_1) or (C_linearis_contig12_1983_1) or (C_linearis_contig79_15385_1) or (C_linearis_contig72_14880_1) or (C_linearis_contig61_13382_1) or (C_linearis_contig20_5133_1) or (C_linearis_contig25_6514_1) or (C_linearis_contig20_5067_1) or (C_linearis_contig33_8641_1) or (C_linearis_contig97_17105_1) or (C_linearis_contig96_17028_1)

6. RXN-10947
   a 1-phosphatidyl-1D-myo-inositol 3,4-bisphosphate + H2O → a 1-phosphatidyl-1D-myo-inositol 4-phosphate + phosphate  (cytosol)
   Genes: (C_linearis_contig16_3715_1) or (C_linearis_contig22_5683_1 and C_linearis_contig22_5682_1) or (C_linearis_contig22_5683_1) or (C_linearis_contig22_5682_1)

Genes: C_linearis_contig56_12622_1, C_linearis_contig22_5683_1, C_linearis_contig22_5682_1, C_linearis_contig16_3715_1, C_linearis_contig31_8246_1, C_linearis_contig20_5087_1, C_linearis_contig20_5070_1, C_linearis_contig21_5450_1, C_linearis_contig30_8200_1, C_linearis_contig61_13451_1, C_linearis_contig12_1983_1, C_linearis_contig79_15385_1, C_linearis_contig72_14880_1, C_linearis_contig61_13382_1, C_linearis_contig20_5133_1, C_linearis_contig25_6514_1, C_linearis_contig20_5067_1, C_linearis_contig33_8641_1, C_linearis_contig97_17105_1, C_linearis_contig96_17028_1, C_linearis_contig5_11469_1, C_linearis_contig77_15254_1, C_linearis_contig18_4292_1, C_linearis_contig71_14849_1, C_linearis_contig59_12933_1, C_linearis_contig9_16678_1, C_linearis_contig46_11056_1, C_linearis_contig43_10651_1, C_linearis_contig5_11468_1, C_linearis_contig3_7708_1, C_linearis_contig35_8930_1